Lelliottia_amnigena_S31_bc31_testmultiplegenomes (TheMEMOLab/SalmonMicrobialGenomeAtlas_SMGA): Nucleotide salvage pathway
Organism: Lelliottia amnigena
4 reactions and 7 genes.

- Adenine + 5-Phospho-alpha-D-ribose 1-diphosphate => AMP + Diphosphate in the cytosol. Adenine Phosphoribosyltransferase (EC 2.4.2.7, 2.4.2.8), encoded by Lelliottia_amnigena_S31_bc31__testmultiplegenomes.RAST.CDS.482 or Lelliottia_amnigena_S31_bc31__testmultiplegenomes.RAST.CDS.480 or Lelliottia_amnigena_S31_bc31__testmultiplegenomes.RAST.CDS.483 or Lelliottia_amnigena_S31_bc31__testmultiplegenomes.RAST.CDS.481.
- Guanine + 5-Phospho-alpha-D-ribose 1-diphosphate => GMP + Diphosphate in the cytosol. Guanine Phosphoribosyltransferase (EC 2.4.2.22, 2.4.2.7, 2.4.2.8), encoded by Lelliottia_amnigena_S31_bc31__testmultiplegenomes.RAST.CDS.910 or Lelliottia_amnigena_S31_bc31__testmultiplegenomes.RAST.CDS.745.
- Hypoxanthine + 5-Phospho-alpha-D-ribose 1-diphosphate => IMP + Diphosphate in the cytosol. Hypoxanthine Phosphoribosyltransferase (Hypoxanthine) (EC 2.4.2.8), encoded by Lelliottia_amnigena_S31_bc31__testmultiplegenomes.RAST.CDS.910.
- 5-Phospho-alpha-D-ribose 1-diphosphate + uracil => Diphosphate + UMP in the cytosol. uracil phosphoribosyltransferase (EC 2.4.2.9), encoded by Lelliottia_amnigena_S31_bc31__testmultiplegenomes.RAST.CDS.6756.

Genes: Lelliottia_amnigena_S31_bc31__testmultiplegenomes.RAST.CDS.482, Lelliottia_amnigena_S31_bc31__testmultiplegenomes.RAST.CDS.480, Lelliottia_amnigena_S31_bc31__testmultiplegenomes.RAST.CDS.483, Lelliottia_amnigena_S31_bc31__testmultiplegenomes.RAST.CDS.481, Lelliottia_amnigena_S31_bc31__testmultiplegenomes.RAST.CDS.910, Lelliottia_amnigena_S31_bc31__testmultiplegenomes.RAST.CDS.745, Lelliottia_amnigena_S31_bc31__testmultiplegenomes.RAST.CDS.6756